Valine--tRNA ligase (Vars, UniProt Q04462)

Organism: Rattus norvegicus
EC: 6.1.1.9

Reactions catalysed
Adenosine triphosphate + L-Valine + tRNA(Val) => Adenosine monophosphate + Pyrophosphate + L-Valyl-tRNA(Val)